Pyruvate metabolism in unclassified Muribaculaceae (metagenomic species pangenome msp_1987)
Subsystem of Gut microbiome atlas model msp_1987, a genome-scale metabolic model of unclassified Muribaculaceae (metagenomic species pangenome msp_1987). It holds 8 reactions.
The model file names no subsystems; reactions are grouped by the subsystem or pathway that their identifiers have in BiGG, VMH, KEGG or MetaCyc, so a group may be only a fragment of its pathway.

1. ATP:pyruvate,orthophosphate phosphotransferase (rxn00151), EC 2.7.9.1
   PPi + AMP + Phosphoenolpyruvate => ATP + Phosphate + Pyruvate + H+  (cytosol)

2. (S)-Malate:NADP+ oxidoreductase(oxaloacetate-decarboxylating) (rxn00159), EC 1.1.1.38, 1.1.1.39, 1.1.1.40, 4.1.1.3
   NAD + L-Malate <=> NADH + CO2 + Pyruvate  (cytosol)

3. (S)-Malate:NADP+ oxidoreductase(oxaloacetate-decarboxylating) (rxn00161), EC 1.1.1.38, 1.1.1.39, 1.1.1.40, 4.1.1.3
   NADP + L-Malate <=> NADPH + CO2 + Pyruvate  (cytosol)

4. Oxaloacetate carboxy-lyase (rxn00162), EC 4.1.1.3
   Oxaloacetate + H+ => CO2 + Pyruvate  (cytosol)

5. Acetyl-CoA hydrolase (rxn00170), EC 3.1.2.1
   H2O + Acetyl-CoA => CoA + Acetate + H+  (cytosol)

6. S-(2-Hydroxyacyl)glutathione hydrolase (rxn01274), EC 3.1.2.6
   H2O + (R)-S-Lactoylglutathione => GSH + H+ + D-Lactate  (cytosol)

7. NTP:pyruvate O2-phosphotransferase (rxn01667), EC 2.7.1.40
   Phosphoenolpyruvate + NDP => Pyruvate + NTP  (cytosol)

8. (R)-S-Lactoylglutathione methylglyoxal-lyase (isomerizing) (rxn01834), EC 4.4.1.5
   (R)-S-Lactoylglutathione => GSH + 2-Oxopropanal  (cytosol)